Peptidoglycan biosynthesis in Wolbachia pipientis

Class: Cell wall biogenesis. Proteins placed by automatic annotation (unreviewed entries).

Member: D-alanine--D-alanine ligase (EC 6.3.2.4). Genes: ddl (BIY23_03095, A0A1E7QKA5)
  2 D-alanine + ATP = D-alanyl-D-alanine + ADP + phosphate + H(+) [RHEA:11224]
Member: UDP-N-acetylmuramoyl-L-alanine--D-glutamate ligase (EC 6.3.2.9). Genes: murD (BIY23_03240, A0A1E7QJA9)
  UDP-N-acetyl-alpha-D-muramoyl-L-alanine + D-glutamate + ATP = UDP-N-acetyl-alpha-D-muramoyl-L-alanyl-D-glutamate + ADP + phosphate + H(+) [RHEA:16429]
Member: UDP-N-acetylglucosamine 1-carboxyvinyltransferase (EC 2.5.1.7). Genes: murA (BIY23_00365, A0A1E7QL53)
  phosphoenolpyruvate + UDP-N-acetyl-alpha-D-glucosamine = UDP-N-acetyl-3-O-(1-carboxyvinyl)-alpha-D-glucosamine + phosphate [RHEA:18681]
Member: UDP-N-acetylmuramate--L-alanine ligase (EC 6.3.2.8). Genes: BIY23_02440 (A0A1E7QJQ4)
  UDP-N-acetyl-alpha-D-muramate + L-alanine + ATP = UDP-N-acetyl-alpha-D-muramoyl-L-alanine + ADP + phosphate + H(+) [RHEA:23372]
Member: UDP-N-acetylmuramoyl-tripeptide--D-alanyl-D-alanine ligase (EC 6.3.2.10). Genes: murF (BIY23_03735, A0A1E7QJ62)
  D-alanyl-D-alanine + UDP-N-acetyl-alpha-D-muramoyl-L-alanyl-gamma-D-glutamyl-meso-2,6-diaminopimelate + ATP = UDP-N-acetyl-alpha-D-muramoyl-L-alanyl-gamma-D-glutamyl-meso-2,6-diaminopimeloyl-D-alanyl-D-alanine + ADP + phosphate + H(+) [RHEA:28374]
Member: phospho-N-acetylmuramoyl-pentapeptide-transferase (EC 2.7.8.13). Genes: mraY (BIY23_02820, A0A1E7QK71)
  UDP-N-acetyl-alpha-D-muramoyl-L-alanyl-gamma-D-glutamyl-meso-2,6-diaminopimeloyl-D-alanyl-D-alanine + di-trans,octa-cis-undecaprenyl phosphate = di-trans,octa-cis-undecaprenyl diphospho-N-acetyl-alpha-D-muramoyl-L-alanyl-D-glutamyl-meso-2,6-diaminopimeloyl-D-alanyl-D-alanine + UMP [RHEA:28386]
Member: undecaprenyldiphospho-muramoylpentapeptide beta-N-acetylglucosaminyltransferase (EC 2.4.1.227). Genes: murG (BIY23_00790, A0A1E7QKN8)
  di-trans,octa-cis-undecaprenyl diphospho-N-acetyl-alpha-D-muramoyl-L-alanyl-D-glutamyl-meso-2,6-diaminopimeloyl-D-alanyl-D-alanine + UDP-N-acetyl-alpha-D-glucosamine = di-trans,octa-cis-undecaprenyl diphospho-[N-acetyl-alpha-D-glucosaminyl-(1->4)]-N-acetyl-alpha-D-muramoyl-L-alanyl-D-glutamyl-meso-2,6-diaminopimeloyl-D-alanyl-D-alanine + UDP + H(+) [RHEA:31227]
Other members. Genes: BIY23_03615 (A0A1E7QJ41), murJ (BIY23_02520, A0A1E7QJR4), BIY23_02015 (A0A1E7QK58)
